Organism: Laccaria bicolor S238N-H82. Proteins placed by automatic annotation (unreviewed entries).

Other members. Genes: LACBIDRAFT_304995 (B0CT42), LACBIDRAFT_304996 (B0CT43), LACBIDRAFT_310140 (B0DTX2)

Pathway: ergot alkaloid biosynthesis (alkaloid biosynthesis) in Laccaria bicolor S238N-H82.
